EMBL GEMs Endozoicomonas numazuensis DSM 25634: Lipids
Organism: Endozoicomonas numazuensis DSM 25634
5 reactions and 4 genes.
The model file names no subsystems; reactions are grouped by the subsystem or pathway that their identifiers have in BiGG, VMH, KEGG or MetaCyc, so a group may be only a fragment of its pathway.

1. Acetyl CoA C acyltransferase  decanoyl CoA (ACACT5r_1), EC 2.3.1.16
   Acetyl-CoA + Decanoyl CoA ⇌ 3-Oxododecanoyl-CoA + CoA  (cytosol)
   Genes: WP_034833755.1

2. Acetyl CoA C acyltransferase  dodecanoyl CoA (ACACT6r_1)
   Acetyl-CoA + Dodecanoyl CoA n C120CoA ⇌ 3-Oxotetradecanoyl-CoA + CoA  (cytosol)
   Genes: WP_034833755.1

3. Acyl CoA dehydrogenase  2 methylbutnoyl CoA (ACOAD20), EC 1.3.99.2
   O2 + 2 2-Methylbutanoyl-CoA → 2 H2O + 2 Trans-2-Methylbut-2-enoyl-CoA  (cytosol)
   Genes: WP_034833552.1 or WP_034842611.1

4. Acyl CoA dehydrogenase  decanoyl CoA (ACOAD4_1), EC 1.1.1, 1.3.99.3
   NAD+ + Decanoyl CoA ⇌ Trans-Dec-2-enoyl-CoA + H+ + NADH  (cytosol)
   Genes: WP_034842054.1 or WP_034842611.1

5. Acyl CoA dehydrogenase  dodecanoyl CoA (ACOAD5_1)
   NAD+ + Dodecanoyl CoA n C120CoA ⇌ H+ + NADH + Trans Dodec 2 enoyl CoA  (cytosol)
   Genes: WP_034842054.1 or WP_034842611.1

Genes: WP_034833755.1, WP_034833552.1, WP_034842611.1, WP_034842054.1